3-deoxy-D-manno-octulosonate biosynthesis in Thalassospira profundimaris

Class: Carbohydrate biosynthesis. Proteins placed by automatic annotation (unreviewed entries).

Sub-pathway: 3-deoxy-D-manno-octulosonate from D-ribulose 5-phosphate
Step 2 of 3: 3-deoxy-8-phosphooctulonate synthase (EC 2.5.1.55). Genes: kdsA (TH30_07400, A0A367X0U2), kdsA (TH25_05795, A0A367XHE1)
  D-arabinose 5-phosphate + phosphoenolpyruvate + H2O = 3-deoxy-alpha-D-manno-2-octulosonate-8-phosphate + phosphate [RHEA:14053]
